Adenosylcobalamin biosynthesis in Rubellimicrobium thermophilum DSM 16684

Class: Cofactor biosynthesis. Proteins placed by automatic annotation (unreviewed entries).

Sub-pathway: adenosylcobalamin from cob(II)yrinate a,c-diamide
Step 2 of 7: corrinoid adenosyltransferase (EC 2.5.1.17). Genes: ruthe_02434 (S9QXB6)
  2 cob(II)yrinate a,c diamide + reduced [electron-transfer flavoprotein] + 2 ATP = 2 adenosylcob(III)yrinate a,c-diamide + 2 triphosphate + oxidized [electron-transfer flavoprotein] + 3 H(+) [RHEA:11528]
  2 cob(II)alamin + reduced [electron-transfer flavoprotein] + 2 ATP = 2 adenosylcob(III)alamin + 2 triphosphate + oxidized [electron-transfer flavoprotein] + 3 H(+) [RHEA:28671]
Step 2 of 7: corrinoid adenosyltransferase (EC 2.5.1.17). Genes: ruthe_02667 (S9QQP2), ruthe_02433 (S9QS61)
  2 cob(II)alamin + reduced [electron-transfer flavoprotein] + 2 ATP = 2 adenosylcob(III)alamin + 2 triphosphate + oxidized [electron-transfer flavoprotein] + 3 H(+) [RHEA:28671]
  2 cob(II)yrinate a,c diamide + reduced [electron-transfer flavoprotein] + 2 ATP = 2 adenosylcob(III)yrinate a,c-diamide + 2 triphosphate + oxidized [electron-transfer flavoprotein] + 3 H(+) [RHEA:11528]
Step 5 of 7: adenosylcobinamide-phosphate guanylyltransferase (EC 2.7.7.62); adenosylcobinamide kinase (EC 2.7.1.156). Genes: ruthe_02097 (S9QY84)
  adenosylcob(III)inamide phosphate + GTP + H(+) = adenosylcob(III)inamide-GDP + diphosphate [RHEA:22712]
  adenosylcob(III)inamide + ATP = adenosylcob(III)inamide phosphate + ADP + H(+) [RHEA:15769]
  adenosylcob(III)inamide + GTP = adenosylcob(III)inamide phosphate + GDP + H(+) [RHEA:15765]
Step 7 of 7: adenosylcobinamide-GDP ribazoletransferase (EC 2.7.8.26). Genes: cobS (ruthe_01314, S9SJH8)
  alpha-ribazole 5'-phosphate + adenosylcob(III)inamide-GDP = adenosylcob(III)alamin 5'-phosphate + GMP + H(+) [RHEA:23560]
  alpha-ribazole + adenosylcob(III)inamide-GDP = adenosylcob(III)alamin + GMP + H(+) [RHEA:16049]

Not placed at a step:
Other members. Genes: ruthe_01252 (S9R3E0), cobQ (ruthe_00107, S9R7M8)
